Alpha-ribazole biosynthesis in Myxococcus stipitatus DSM 14675

Class: Nucleoside biosynthesis. Proteins placed by automatic annotation (unreviewed entries).

Sub-pathway: alpha-ribazole from 5,6-dimethylbenzimidazole
Step 1 of 2: nicotinate-nucleotide--dimethylbenzimidazole phosphoribosyltransferase (EC 2.4.2.21). Genes: cobT (MYSTI_00979, L7U286)
  5,6-dimethylbenzimidazole + nicotinate beta-D-ribonucleotide = alpha-ribazole 5'-phosphate + nicotinate + H(+) [RHEA:11196]
